# Ribosome biogenesis in eukaryotes - Anopheles coustani
KEGG pathway acos03008
Organism: Anopheles coustani (Eukaryotes > Animals > Insects > Diptera)
Derived from the reference map by orthology, which does not show that the pathway is active here.
Only part of this genome's gene assignments is listed here.
Class: Genetic Information Processing > Translation

Ribosomes are the cellular factories responsible for making proteins. In eukaryotes, ribosome biogenesis involves the production and correct assembly of four rRNAs and about 80 ribosomal proteins. It requires hundreds of factors not present in the mature particle. In the absence of these proteins, ribosome biogenesis is stalled and cell growth is terminated even under optimal growth conditions. The primary pre-rRNA transcript is assembled into the 90S pre-ribosome, which contains both 40S and 60S assembly factors. Within this complex, the pre-rRNA is cleaved. pre-60S ribosomes are subjected to several sequential processing steps in the nucleoplasm involving numerous assembly intermediates before it is exported to the cytoplasm and matured into the 60S ribosomal subunit. The pre-40S ribosome is matured to the small ribosomal subunit in the cytoplasm by cleavage.

Genes:
  Pop1 (131261162): ribonuclease P/MRP protein subunit POP1 [K01164; EC 3.1.26.5]
  131269862: large subunit 28S/25S ribosomal RNA [K01982]
  131269863: large subunit 28S/25S ribosomal RNA [K01982]
  131269864: large subunit 28S/25S ribosomal RNA [K01982]
  131269865: large subunit 28S/25S ribosomal RNA [K01982]
  131269866: large subunit 28S/25S ribosomal RNA [K01982]
  131269867: large subunit 28S/25S ribosomal RNA [K01982]
  131269869: large subunit 28S/25S ribosomal RNA [K01982]
  131269870: large subunit 28S/25S ribosomal RNA [K01982]
  131269871: large subunit 28S/25S ribosomal RNA [K01982]
  131269872: large subunit 28S/25S ribosomal RNA [K01982]
  131269880: large subunit 28S/25S ribosomal RNA [K01982]
  131269882: large subunit 28S/25S ribosomal RNA [K01982]
  131269885: large subunit 28S/25S ribosomal RNA [K01982]
  131269887: large subunit 28S/25S ribosomal RNA [K01982]
  131269888: large subunit 28S/25S ribosomal RNA [K01982]
  131269893: large subunit 28S/25S ribosomal RNA [K01982]
  131269895: large subunit 28S/25S ribosomal RNA [K01982]
  131269897: large subunit 28S/25S ribosomal RNA [K01982]
  131269899: large subunit 28S/25S ribosomal RNA [K01982]
  131269900: large subunit 28S/25S ribosomal RNA [K01982]
  131269903: large subunit 28S/25S ribosomal RNA [K01982]
  131269905: large subunit 28S/25S ribosomal RNA [K01982]
  131269908: large subunit 28S/25S ribosomal RNA [K01982]
  131269910: large subunit 28S/25S ribosomal RNA [K01982]
  131269912: large subunit 28S/25S ribosomal RNA [K01982]
  131269918: large subunit 28S/25S ribosomal RNA [K01982]
  131269919: large subunit 28S/25S ribosomal RNA [K01982]
  131269937: large subunit 28S/25S ribosomal RNA [K01982]
  131269938: large subunit 28S/25S ribosomal RNA [K01982]
  131269939: large subunit 28S/25S ribosomal RNA [K01982]
  131269940: large subunit 28S/25S ribosomal RNA [K01982]
  131269941: large subunit 28S/25S ribosomal RNA [K01982]
  131269942: large subunit 28S/25S ribosomal RNA [K01982]
  131269943: large subunit 28S/25S ribosomal RNA [K01982]
  131269944: large subunit 28S/25S ribosomal RNA [K01982]
  131269946: large subunit 28S/25S ribosomal RNA [K01982]
  131269947: large subunit 28S/25S ribosomal RNA [K01982]
  131269948: large subunit 28S/25S ribosomal RNA [K01982]
  131269949: large subunit 28S/25S ribosomal RNA [K01982]
  131269950: large subunit 28S/25S ribosomal RNA [K01982]
  131269953: large subunit 28S/25S ribosomal RNA [K01982]
  131269955: large subunit 28S/25S ribosomal RNA [K01982]
  131269957: large subunit 28S/25S ribosomal RNA [K01982]
  131269959: large subunit 28S/25S ribosomal RNA [K01982]
  131269961: large subunit 28S/25S ribosomal RNA [K01982]
  131269965: large subunit 28S/25S ribosomal RNA [K01982]
  131269968: large subunit 28S/25S ribosomal RNA [K01982]
  131269969: large subunit 28S/25S ribosomal RNA [K01982]
  131269972: large subunit 28S/25S ribosomal RNA [K01982]
  131269974: large subunit 28S/25S ribosomal RNA [K01982]
  131269976: large subunit 28S/25S ribosomal RNA [K01982]
  131269978: large subunit 28S/25S ribosomal RNA [K01982]
  131269981: large subunit 28S/25S ribosomal RNA [K01982]
  131269996: large subunit 28S/25S ribosomal RNA [K01982]
  131269997: large subunit 28S/25S ribosomal RNA [K01982]
  131269999: large subunit 28S/25S ribosomal RNA [K01982]
  131270001: large subunit 28S/25S ribosomal RNA [K01982]
  131270002: large subunit 28S/25S ribosomal RNA [K01982]
  131270003: large subunit 28S/25S ribosomal RNA [K01982]
  131270004: large subunit 28S/25S ribosomal RNA [K01982]
  131270005: large subunit 28S/25S ribosomal RNA [K01982]
  131270006: large subunit 28S/25S ribosomal RNA [K01982]
  131270012: large subunit 28S/25S ribosomal RNA [K01982]
  131270013: large subunit 28S/25S ribosomal RNA [K01982]
  131270018: large subunit 28S/25S ribosomal RNA [K01982]
  131270020: large subunit 28S/25S ribosomal RNA [K01982]
  131270023: large subunit 28S/25S ribosomal RNA [K01982]
  131270024: large subunit 28S/25S ribosomal RNA [K01982]
  131270026: large subunit 28S/25S ribosomal RNA [K01982]
  131270028: large subunit 28S/25S ribosomal RNA [K01982]
  131270032: large subunit 28S/25S ribosomal RNA [K01982]
  131270034: large subunit 28S/25S ribosomal RNA [K01982]
  131270036: large subunit 28S/25S ribosomal RNA [K01982]
  131270041: large subunit 28S/25S ribosomal RNA [K01982]
  131270043: large subunit 28S/25S ribosomal RNA [K01982]
  131270060: large subunit 28S/25S ribosomal RNA [K01982]
  131270061: large subunit 28S/25S ribosomal RNA [K01982]
  131270064: large subunit 28S/25S ribosomal RNA [K01982]
  131270065: large subunit 28S/25S ribosomal RNA [K01982]
  131270066: large subunit 28S/25S ribosomal RNA [K01982]
  131270067: large subunit 28S/25S ribosomal RNA [K01982]
  131270068: large subunit 28S/25S ribosomal RNA [K01982]
  131270069: large subunit 28S/25S ribosomal RNA [K01982]
  131270070: large subunit 28S/25S ribosomal RNA [K01982]
  131270071: large subunit 28S/25S ribosomal RNA [K01982]
  131270072: large subunit 28S/25S ribosomal RNA [K01982]
  131270074: large subunit 28S/25S ribosomal RNA [K01982]
  131270076: large subunit 28S/25S ribosomal RNA [K01982]
  131270081: large subunit 28S/25S ribosomal RNA [K01982]
  131270082: large subunit 28S/25S ribosomal RNA [K01982]
  131270087: large subunit 28S/25S ribosomal RNA [K01982]
  131270091: large subunit 28S/25S ribosomal RNA [K01982]
  131270094: large subunit 28S/25S ribosomal RNA [K01982]
  131270096: large subunit 28S/25S ribosomal RNA [K01982]
  131270098: large subunit 28S/25S ribosomal RNA [K01982]
  131270100: large subunit 28S/25S ribosomal RNA [K01982]
  131270102: large subunit 28S/25S ribosomal RNA [K01982]
  131270105: large subunit 28S/25S ribosomal RNA [K01982]
  131270106: large subunit 28S/25S ribosomal RNA [K01982]
  131270107: large subunit 28S/25S ribosomal RNA [K01982]
  131270109: large subunit 28S/25S ribosomal RNA [K01982]
  131270118: large subunit 28S/25S ribosomal RNA [K01982]
  131270119: large subunit 28S/25S ribosomal RNA [K01982]
  131270122: large subunit 28S/25S ribosomal RNA [K01982]
  131270123: large subunit 28S/25S ribosomal RNA [K01982]
  131270126: large subunit 28S/25S ribosomal RNA [K01982]
  131270129: large subunit 28S/25S ribosomal RNA [K01982]
  131270130: large subunit 28S/25S ribosomal RNA [K01982]
  131270132: large subunit 28S/25S ribosomal RNA [K01982]
  131270137: large subunit 28S/25S ribosomal RNA [K01982]
  131270146: large subunit 28S/25S ribosomal RNA [K01982]
  131270147: large subunit 28S/25S ribosomal RNA [K01982]
  131270148: large subunit 28S/25S ribosomal RNA [K01982]
  131270149: large subunit 28S/25S ribosomal RNA [K01982]
  131270150: large subunit 28S/25S ribosomal RNA [K01982]
  131270151: large subunit 28S/25S ribosomal RNA [K01982]
  131270153: large subunit 28S/25S ribosomal RNA [K01982]
  131270161: large subunit 28S/25S ribosomal RNA [K01982]
  131270163: large subunit 28S/25S ribosomal RNA [K01982]
  131270165: large subunit 28S/25S ribosomal RNA [K01982]
  131270167: large subunit 28S/25S ribosomal RNA [K01982]
  131270170: large subunit 28S/25S ribosomal RNA [K01982]
  131270173: large subunit 28S/25S ribosomal RNA [K01982]
  131270175: large subunit 28S/25S ribosomal RNA [K01982]
  131270177: large subunit 28S/25S ribosomal RNA [K01982]
  131270183: large subunit 28S/25S ribosomal RNA [K01982]
  131270184: large subunit 28S/25S ribosomal RNA [K01982]
  131270185: large subunit 28S/25S ribosomal RNA [K01982]
  131270186: large subunit 28S/25S ribosomal RNA [K01982]
  131270195: large subunit 28S/25S ribosomal RNA [K01982]
  131270198: large subunit 28S/25S ribosomal RNA [K01982]
  131270200: large subunit 28S/25S ribosomal RNA [K01982]
  131270202: large subunit 28S/25S ribosomal RNA [K01982]
  131270217: large subunit 28S/25S ribosomal RNA [K01982]
  131270218: large subunit 28S/25S ribosomal RNA [K01982]
  131270220: large subunit 28S/25S ribosomal RNA [K01982]
  131270221: large subunit 28S/25S ribosomal RNA [K01982]
  131270222: large subunit 28S/25S ribosomal RNA [K01982]
  131270224: large subunit 28S/25S ribosomal RNA [K01982]
  131270225: large subunit 28S/25S ribosomal RNA [K01982]
  131270226: large subunit 28S/25S ribosomal RNA [K01982]
  131270227: large subunit 28S/25S ribosomal RNA [K01982]
  131270228: large subunit 28S/25S ribosomal RNA [K01982]
  131270229: large subunit 28S/25S ribosomal RNA [K01982]
  131270237: large subunit 28S/25S ribosomal RNA [K01982]
  131270238: large subunit 28S/25S ribosomal RNA [K01982]
  131270239: large subunit 28S/25S ribosomal RNA [K01982]
  131270240: large subunit 28S/25S ribosomal RNA [K01982]
  131270242: large subunit 28S/25S ribosomal RNA [K01982]
  131270252: large subunit 28S/25S ribosomal RNA [K01982]
  131270253: large subunit 28S/25S ribosomal RNA [K01982]
  131270254: large subunit 28S/25S ribosomal RNA [K01982]
  131270256: large subunit 28S/25S ribosomal RNA [K01982]
  131270273: large subunit 28S/25S ribosomal RNA [K01982]
  131270274: large subunit 28S/25S ribosomal RNA [K01982]
  131270275: large subunit 28S/25S ribosomal RNA [K01982]
  131270276: large subunit 28S/25S ribosomal RNA [K01982]
  131270277: large subunit 28S/25S ribosomal RNA [K01982]
  131270279: large subunit 28S/25S ribosomal RNA [K01982]
  131270281: large subunit 28S/25S ribosomal RNA [K01982]
  131270282: large subunit 28S/25S ribosomal RNA [K01982]
  131270283: large subunit 28S/25S ribosomal RNA [K01982]
  131270284: large subunit 28S/25S ribosomal RNA [K01982]
  131270285: large subunit 28S/25S ribosomal RNA [K01982]
  131270293: large subunit 28S/25S ribosomal RNA [K01982]
  131270295: large subunit 28S/25S ribosomal RNA [K01982]
  131270296: large subunit 28S/25S ribosomal RNA [K01982]
  131270297: large subunit 28S/25S ribosomal RNA [K01982]
  131270298: large subunit 28S/25S ribosomal RNA [K01982]
  131270299: large subunit 28S/25S ribosomal RNA [K01982]
  131270300: large subunit 28S/25S ribosomal RNA [K01982]
  131270309: large subunit 28S/25S ribosomal RNA [K01982]
  131270312: large subunit 28S/25S ribosomal RNA [K01982]
  131270313: large subunit 28S/25S ribosomal RNA [K01982]
  131270314: large subunit 28S/25S ribosomal RNA [K01982]
  131270315: large subunit 28S/25S ribosomal RNA [K01982]
  131270316: large subunit 28S/25S ribosomal RNA [K01982]
  131270327: large subunit 28S/25S ribosomal RNA [K01982]
  131270328: large subunit 28S/25S ribosomal RNA [K01982]
  131270329: large subunit 28S/25S ribosomal RNA [K01982]
  131270330: large subunit 28S/25S ribosomal RNA [K01982]
  131270331: large subunit 28S/25S ribosomal RNA [K01982]
  131270333: large subunit 28S/25S ribosomal RNA [K01982]
  131270334: large subunit 28S/25S ribosomal RNA [K01982]
  131270336: large subunit 28S/25S ribosomal RNA [K01982]
  131270342: large subunit 28S/25S ribosomal RNA [K01982]
  131270344: large subunit 28S/25S ribosomal RNA [K01982]
  131270345: large subunit 28S/25S ribosomal RNA [K01982]
  131270346: large subunit 28S/25S ribosomal RNA [K01982]
  131270351: large subunit 28S/25S ribosomal RNA [K01982]
  131270352: large subunit 28S/25S ribosomal RNA [K01982]
  131270353: large subunit 28S/25S ribosomal RNA [K01982]
  131270361: large subunit 28S/25S ribosomal RNA [K01982]
  131270362: large subunit 28S/25S ribosomal RNA [K01982]
  131270363: large subunit 28S/25S ribosomal RNA [K01982]
  131270364: large subunit 28S/25S ribosomal RNA [K01982]
  131270365: large subunit 28S/25S ribosomal RNA [K01982]
  131270366: large subunit 28S/25S ribosomal RNA [K01982]
  131270367: large subunit 28S/25S ribosomal RNA [K01982]
  131270368: large subunit 28S/25S ribosomal RNA [K01982]
  131270379: large subunit 28S/25S ribosomal RNA [K01982]
  131270380: large subunit 28S/25S ribosomal RNA [K01982]
  131270381: large subunit 28S/25S ribosomal RNA [K01982]
  131270382: large subunit 28S/25S ribosomal RNA [K01982]
  131270384: large subunit 28S/25S ribosomal RNA [K01982]
  131270385: large subunit 28S/25S ribosomal RNA [K01982]
  131270387: large subunit 28S/25S ribosomal RNA [K01982]
  131270388: large subunit 28S/25S ribosomal RNA [K01982]
  131270396: large subunit 28S/25S ribosomal RNA [K01982]
  131270397: large subunit 28S/25S ribosomal RNA [K01982]
  131270398: large subunit 28S/25S ribosomal RNA [K01982]
  131270399: large subunit 28S/25S ribosomal RNA [K01982]
  131270400: large subunit 28S/25S ribosomal RNA [K01982]
  131270408: large subunit 28S/25S ribosomal RNA [K01982]
  131270409: large subunit 28S/25S ribosomal RNA [K01982]
  131270410: large subunit 28S/25S ribosomal RNA [K01982]
  131270420: large subunit 28S/25S ribosomal RNA [K01982]
  131270421: large subunit 28S/25S ribosomal RNA [K01982]
  131270422: large subunit 28S/25S ribosomal RNA [K01982]
  131270423: large subunit 28S/25S ribosomal RNA [K01982]
  131270424: large subunit 28S/25S ribosomal RNA [K01982]
  131270425: large subunit 28S/25S ribosomal RNA [K01982]
  131270426: large subunit 28S/25S ribosomal RNA [K01982]
  131270427: large subunit 28S/25S ribosomal RNA [K01982]
  131270452: large subunit 28S/25S ribosomal RNA [K01982]
  131270454: large subunit 28S/25S ribosomal RNA [K01982]
  131270458: large subunit 28S/25S ribosomal RNA [K01982]
  131270465: large subunit 28S/25S ribosomal RNA [K01982]
  131270466: large subunit 28S/25S ribosomal RNA [K01982]
  131270467: large subunit 28S/25S ribosomal RNA [K01982]
  131270468: large subunit 28S/25S ribosomal RNA [K01982]
  131270469: large subunit 28S/25S ribosomal RNA [K01982]
  131270477: large subunit 28S/25S ribosomal RNA [K01982]
  131270478: large subunit 28S/25S ribosomal RNA [K01982]
  131270479: large subunit 28S/25S ribosomal RNA [K01982]
  131270488: large subunit 28S/25S ribosomal RNA [K01982]
  131270490: large subunit 28S/25S ribosomal RNA [K01982]
  131270491: large subunit 28S/25S ribosomal RNA [K01982]
  131270492: large subunit 28S/25S ribosomal RNA [K01982]
  131270493: large subunit 28S/25S ribosomal RNA [K01982]
  131270500: large subunit 28S/25S ribosomal RNA [K01982]
  131270502: large subunit 28S/25S ribosomal RNA [K01982]
  131270504: large subunit 28S/25S ribosomal RNA [K01982]
  131270505: large subunit 28S/25S ribosomal RNA [K01982]
  131270506: large subunit 28S/25S ribosomal RNA [K01982]
  131270507: large subunit 28S/25S ribosomal RNA [K01982]
  131270518: large subunit 28S/25S ribosomal RNA [K01982]
  131270519: large subunit 28S/25S ribosomal RNA [K01982]
  131270520: large subunit 28S/25S ribosomal RNA [K01982]
  131270521: large subunit 28S/25S ribosomal RNA [K01982]
  131270522: large subunit 28S/25S ribosomal RNA [K01982]
  131270523: large subunit 28S/25S ribosomal RNA [K01982]
  131270525: large subunit 28S/25S ribosomal RNA [K01982]
  131270526: large subunit 28S/25S ribosomal RNA [K01982]
  131270527: large subunit 28S/25S ribosomal RNA [K01982]
  131270531: large subunit 28S/25S ribosomal RNA [K01982]
  131270532: large subunit 28S/25S ribosomal RNA [K01982]
  131270534: large subunit 28S/25S ribosomal RNA [K01982]
  131270536: large subunit 28S/25S ribosomal RNA [K01982]
  131270545: large subunit 28S/25S ribosomal RNA [K01982]
  131270546: large subunit 28S/25S ribosomal RNA [K01982]
  131270547: large subunit 28S/25S ribosomal RNA [K01982]
  131270548: large subunit 28S/25S ribosomal RNA [K01982]
  131270550: large subunit 28S/25S ribosomal RNA [K01982]
  131270551: large subunit 28S/25S ribosomal RNA [K01982]
  131270567: large subunit 28S/25S ribosomal RNA [K01982]
  131270569: large subunit 28S/25S ribosomal RNA [K01982]
  131270570: large subunit 28S/25S ribosomal RNA [K01982]
  131270571: large subunit 28S/25S ribosomal RNA [K01982]
  131270572: large subunit 28S/25S ribosomal RNA [K01982]
  131270573: large subunit 28S/25S ribosomal RNA [K01982]
  131270574: large subunit 28S/25S ribosomal RNA [K01982]
  131270575: large subunit 28S/25S ribosomal RNA [K01982]
  131270586: large subunit 28S/25S ribosomal RNA [K01982]
  131270587: large subunit 28S/25S ribosomal RNA [K01982]
  131270588: large subunit 28S/25S ribosomal RNA [K01982]
  131270589: large subunit 28S/25S ribosomal RNA [K01982]
  131270590: large subunit 28S/25S ribosomal RNA [K01982]
  131270598: large subunit 28S/25S ribosomal RNA [K01982]
  131270599: large subunit 28S/25S ribosomal RNA [K01982]
  131270600: large subunit 28S/25S ribosomal RNA [K01982]
  131270601: large subunit 28S/25S ribosomal RNA [K01982]
  131270606: large subunit 28S/25S ribosomal RNA [K01982]
  131270607: large subunit 28S/25S ribosomal RNA [K01982]
  131270608: large subunit 28S/25S ribosomal RNA [K01982]
  131270616: large subunit 28S/25S ribosomal RNA [K01982]
  131270617: large subunit 28S/25S ribosomal RNA [K01982]
  131270618: large subunit 28S/25S ribosomal RNA [K01982]
  131270619: large subunit 28S/25S ribosomal RNA [K01982]
  131270620: large subunit 28S/25S ribosomal RNA [K01982]
  131270621: large subunit 28S/25S ribosomal RNA [K01982]
  131270632: large subunit 28S/25S ribosomal RNA [K01982]
  131270633: large subunit 28S/25S ribosomal RNA [K01982]
  131270634: large subunit 28S/25S ribosomal RNA [K01982]
  131270635: large subunit 28S/25S ribosomal RNA [K01982]
  131270636: large subunit 28S/25S ribosomal RNA [K01982]
  131270637: large subunit 28S/25S ribosomal RNA [K01982]
  131270639: large subunit 28S/25S ribosomal RNA [K01982]
  131270645: large subunit 28S/25S ribosomal RNA [K01982]
  131270646: large subunit 28S/25S ribosomal RNA [K01982]
  131270647: large subunit 28S/25S ribosomal RNA [K01982]
  131270648: large subunit 28S/25S ribosomal RNA [K01982]
  131270656: large subunit 28S/25S ribosomal RNA [K01982]
  131270657: large subunit 28S/25S ribosomal RNA [K01982]
  131270659: large subunit 28S/25S ribosomal RNA [K01982]
  131270661: large subunit 28S/25S ribosomal RNA [K01982]
  131270662: large subunit 28S/25S ribosomal RNA [K01982]
  131270670: large subunit 28S/25S ribosomal RNA [K01982]
  131270672: large subunit 28S/25S ribosomal RNA [K01982]
  131270673: large subunit 28S/25S ribosomal RNA [K01982]
  131270675: large subunit 28S/25S ribosomal RNA [K01982]
  131270676: large subunit 28S/25S ribosomal RNA [K01982]
  131270682: large subunit 28S/25S ribosomal RNA [K01982]
  131270684: large subunit 28S/25S ribosomal RNA [K01982]
  131270685: large subunit 28S/25S ribosomal RNA [K01982]
  131270686: large subunit 28S/25S ribosomal RNA [K01982]
  131270694: large subunit 28S/25S ribosomal RNA [K01982]
  131270695: large subunit 28S/25S ribosomal RNA [K01982]
  131270696: large subunit 28S/25S ribosomal RNA [K01982]
  131270718: large subunit 28S/25S ribosomal RNA [K01982]
  131270720: large subunit 28S/25S ribosomal RNA [K01982]
  131270721: large subunit 28S/25S ribosomal RNA [K01982]
  131270722: large subunit 28S/25S ribosomal RNA [K01982]
  131270723: large subunit 28S/25S ribosomal RNA [K01982]
  131270729: large subunit 28S/25S ribosomal RNA [K01982]
  131270734: large subunit 28S/25S ribosomal RNA [K01982]
  131270735: large subunit 28S/25S ribosomal RNA [K01982]
  131270737: large subunit 28S/25S ribosomal RNA [K01982]
  131270738: large subunit 28S/25S ribosomal RNA [K01982]
  131270739: large subunit 28S/25S ribosomal RNA [K01982]
  131270745: large subunit 28S/25S ribosomal RNA [K01982]
  131270746: large subunit 28S/25S ribosomal RNA [K01982]
  131270748: large subunit 28S/25S ribosomal RNA [K01982]
  131270749: large subunit 28S/25S ribosomal RNA [K01982]
  131270754: large subunit 28S/25S ribosomal RNA [K01982]
  131270756: large subunit 28S/25S ribosomal RNA [K01982]
  131270757: large subunit 28S/25S ribosomal RNA [K01982]
  131270758: large subunit 28S/25S ribosomal RNA [K01982]
  131270765: large subunit 28S/25S ribosomal RNA [K01982]
  131270767: large subunit 28S/25S ribosomal RNA [K01982]
  131270768: large subunit 28S/25S ribosomal RNA [K01982]
  131270774: large subunit 28S/25S ribosomal RNA [K01982]
  131270775: large subunit 28S/25S ribosomal RNA [K01982]
  131270777: large subunit 28S/25S ribosomal RNA [K01982]
  131270779: large subunit 28S/25S ribosomal RNA [K01982]
  131270780: large subunit 28S/25S ribosomal RNA [K01982]
  131270785: large subunit 28S/25S ribosomal RNA [K01982]
  131270786: large subunit 28S/25S ribosomal RNA [K01982]
  131270787: large subunit 28S/25S ribosomal RNA [K01982]
  131270788: large subunit 28S/25S ribosomal RNA [K01982]
  131270801: large subunit 28S/25S ribosomal RNA [K01982]
  131270802: large subunit 28S/25S ribosomal RNA [K01982]
  131270803: large subunit 28S/25S ribosomal RNA [K01982]
  131270804: large subunit 28S/25S ribosomal RNA [K01982]
  131270806: large subunit 28S/25S ribosomal RNA [K01982]
  131270807: large subunit 28S/25S ribosomal RNA [K01982]
  131270808: large subunit 28S/25S ribosomal RNA [K01982]
  131270809: large subunit 28S/25S ribosomal RNA [K01982]
  131270815: large subunit 28S/25S ribosomal RNA [K01982]
  131270822: large subunit 28S/25S ribosomal RNA [K01982]
  131270823: large subunit 28S/25S ribosomal RNA [K01982]
  131270824: large subunit 28S/25S ribosomal RNA [K01982]
  131270827: large subunit 28S/25S ribosomal RNA [K01982]
  131270828: large subunit 28S/25S ribosomal RNA [K01982]
  131270829: large subunit 28S/25S ribosomal RNA [K01982]
  131270835: large subunit 28S/25S ribosomal RNA [K01982]
  131270836: large subunit 28S/25S ribosomal RNA [K01982]
  131270839: large subunit 28S/25S ribosomal RNA [K01982]
  131270840: large subunit 28S/25S ribosomal RNA [K01982]
  131270844: large subunit 28S/25S ribosomal RNA [K01982]
  131270845: large subunit 28S/25S ribosomal RNA [K01982]
  131270850: large subunit 28S/25S ribosomal RNA [K01982]
  131270855: large subunit 28S/25S ribosomal RNA [K01982]
  131270856: large subunit 28S/25S ribosomal RNA [K01982]
  131270857: large subunit 28S/25S ribosomal RNA [K01982]
  131270859: large subunit 28S/25S ribosomal RNA [K01982]
  131270866: large subunit 28S/25S ribosomal RNA [K01982]
  131270867: large subunit 28S/25S ribosomal RNA [K01982]
  131270886: large subunit 28S/25S ribosomal RNA [K01982]
  131270887: large subunit 28S/25S ribosomal RNA [K01982]
  131270889: large subunit 28S/25S ribosomal RNA [K01982]
  131270891: large subunit 28S/25S ribosomal RNA [K01982]
  131270892: large subunit 28S/25S ribosomal RNA [K01982]
  131270893: large subunit 28S/25S ribosomal RNA [K01982]
  131270894: large subunit 28S/25S ribosomal RNA [K01982]
  131270895: large subunit 28S/25S ribosomal RNA [K01982]
  131270896: large subunit 28S/25S ribosomal RNA [K01982]
  131270897: large subunit 28S/25S ribosomal RNA [K01982]
  131270898: large subunit 28S/25S ribosomal RNA [K01982]
  131270899: large subunit 28S/25S ribosomal RNA [K01982]
  131270900: large subunit 28S/25S ribosomal RNA [K01982]
  131270903: large subunit 28S/25S ribosomal RNA [K01982]
  131270905: large subunit 28S/25S ribosomal RNA [K01982]
  131270906: large subunit 28S/25S ribosomal RNA [K01982]
  131270907: large subunit 28S/25S ribosomal RNA [K01982]
  131270912: large subunit 28S/25S ribosomal RNA [K01982]
  131270913: large subunit 28S/25S ribosomal RNA [K01982]
  131270914: large subunit 28S/25S ribosomal RNA [K01982]
  131270915: large subunit 28S/25S ribosomal RNA [K01982]
  131270921: large subunit 28S/25S ribosomal RNA [K01982]
  131270922: large subunit 28S/25S ribosomal RNA [K01982]
  131270923: large subunit 28S/25S ribosomal RNA [K01982]
  131270938: large subunit 28S/25S ribosomal RNA [K01982]
  131270939: large subunit 28S/25S ribosomal RNA [K01982]
  131270940: large subunit 28S/25S ribosomal RNA [K01982]
  131270941: large subunit 28S/25S ribosomal RNA [K01982]
  131270947: large subunit 28S/25S ribosomal RNA [K01982]
  131270948: large subunit 28S/25S ribosomal RNA [K01982]
  131270949: large subunit 28S/25S ribosomal RNA [K01982]
  131270953: large subunit 28S/25S ribosomal RNA [K01982]
  131270954: large subunit 28S/25S ribosomal RNA [K01982]
  131270955: large subunit 28S/25S ribosomal RNA [K01982]
  131270960: large subunit 28S/25S ribosomal RNA [K01982]
  131270961: large subunit 28S/25S ribosomal RNA [K01982]
  131270962: large subunit 28S/25S ribosomal RNA [K01982]
  131270966: large subunit 28S/25S ribosomal RNA [K01982]
  131270967: large subunit 28S/25S ribosomal RNA [K01982]
  131270968: large subunit 28S/25S ribosomal RNA [K01982]
  131270983: large subunit 28S/25S ribosomal RNA [K01982]
  131270984: large subunit 28S/25S ribosomal RNA [K01982]
  131270985: large subunit 28S/25S ribosomal RNA [K01982]
  131270986: large subunit 28S/25S ribosomal RNA [K01982]
  131270987: large subunit 28S/25S ribosomal RNA [K01982]
  131270988: large subunit 28S/25S ribosomal RNA [K01982]
  131270989: large subunit 28S/25S ribosomal RNA [K01982]
  131270990: large subunit 28S/25S ribosomal RNA [K01982]
  131270991: large subunit 28S/25S ribosomal RNA [K01982]
  131270993: large subunit 28S/25S ribosomal RNA [K01982]
  131270994: large subunit 28S/25S ribosomal RNA [K01982]
  131270995: large subunit 28S/25S ribosomal RNA [K01982]
  131270999: large subunit 28S/25S ribosomal RNA [K01982]
  131271000: large subunit 28S/25S ribosomal RNA [K01982]
  131271001: large subunit 28S/25S ribosomal RNA [K01982]
  131271002: large subunit 28S/25S ribosomal RNA [K01982]
  131271007: large subunit 28S/25S ribosomal RNA [K01982]
  131271008: large subunit 28S/25S ribosomal RNA [K01982]
  131271009: large subunit 28S/25S ribosomal RNA [K01982]
  131271015: large subunit 28S/25S ribosomal RNA [K01982]
  131271016: large subunit 28S/25S ribosomal RNA [K01982]
  131271017: large subunit 28S/25S ribosomal RNA [K01982]
  131271018: large subunit 28S/25S ribosomal RNA [K01982]
  131271022: large subunit 28S/25S ribosomal RNA [K01982]
  131271024: large subunit 28S/25S ribosomal RNA [K01982]
  131271026: large subunit 28S/25S ribosomal RNA [K01982]
  131271028: large subunit 28S/25S ribosomal RNA [K01982]
  131271029: large subunit 28S/25S ribosomal RNA [K01982]
  131271032: large subunit 28S/25S ribosomal RNA [K01982]
  131271033: large subunit 28S/25S ribosomal RNA [K01982]
  131271038: large subunit 28S/25S ribosomal RNA [K01982]
  131271039: large subunit 28S/25S ribosomal RNA [K01982]
  131271040: large subunit 28S/25S ribosomal RNA [K01982]
  131271045: large subunit 28S/25S ribosomal RNA [K01982]
  131271046: large subunit 28S/25S ribosomal RNA [K01982]
  131271049: large subunit 28S/25S ribosomal RNA [K01982]
  131271052: large subunit 28S/25S ribosomal RNA [K01982]
  131271062: large subunit 28S/25S ribosomal RNA [K01982]
  131271063: large subunit 28S/25S ribosomal RNA [K01982]
  131271064: large subunit 28S/25S ribosomal RNA [K01982]
  131271065: large subunit 28S/25S ribosomal RNA [K01982]
  131271066: large subunit 28S/25S ribosomal RNA [K01982]
  131271067: large subunit 28S/25S ribosomal RNA [K01982]
  131271069: large subunit 28S/25S ribosomal RNA [K01982]
  131271070: large subunit 28S/25S ribosomal RNA [K01982]
  131271071: large subunit 28S/25S ribosomal RNA [K01982]
  131271073: large subunit 28S/25S ribosomal RNA [K01982]
  131271078: large subunit 28S/25S ribosomal RNA [K01982]
  131271079: large subunit 28S/25S ribosomal RNA [K01982]
  131271085: large subunit 28S/25S ribosomal RNA [K01982]
  131271086: large subunit 28S/25S ribosomal RNA [K01982]
  131271087: large subunit 28S/25S ribosomal RNA [K01982]
  131271091: large subunit 28S/25S ribosomal RNA [K01982]
  131271092: large subunit 28S/25S ribosomal RNA [K01982]
  131271093: large subunit 28S/25S ribosomal RNA [K01982]
  131271097: large subunit 28S/25S ribosomal RNA [K01982]
  131271098: large subunit 28S/25S ribosomal RNA [K01982]
  131271100: large subunit 28S/25S ribosomal RNA [K01982]
  131271101: large subunit 28S/25S ribosomal RNA [K01982]
  131271105: large subunit 28S/25S ribosomal RNA [K01982]
  131271106: large subunit 28S/25S ribosomal RNA [K01982]
  131271107: large subunit 28S/25S ribosomal RNA [K01982]
  131271111: large subunit 28S/25S ribosomal RNA [K01982]
  131271113: large subunit 28S/25S ribosomal RNA [K01982]
  131271114: large subunit 28S/25S ribosomal RNA [K01982]
  131271116: large subunit 28S/25S ribosomal RNA [K01982]
  131271294: large subunit 28S/25S ribosomal RNA [K01982]
  131271295: large subunit 28S/25S ribosomal RNA [K01982]
  131271296: large subunit 28S/25S ribosomal RNA [K01982]
  131271312: large subunit 28S/25S ribosomal RNA [K01982]
  131271315: large subunit 28S/25S ribosomal RNA [K01982]
  131269931: 5.8S ribosomal RNA [K01986]
  131269973: 5.8S ribosomal RNA [K01986]
  131269979: 5.8S ribosomal RNA [K01986]
  131269980: 5.8S ribosomal RNA [K01986]
  131269993: 5.8S ribosomal RNA [K01986]
  131270037: 5.8S ribosomal RNA [K01986]
  131270039: 5.8S ribosomal RNA [K01986]
  131270059: 5.8S ribosomal RNA [K01986]
  131270075: 5.8S ribosomal RNA [K01986]
  131270086: 5.8S ribosomal RNA [K01986]
  131270093: 5.8S ribosomal RNA [K01986]
  131270095: 5.8S ribosomal RNA [K01986]
  131270135: 5.8S ribosomal RNA [K01986]
  131270142: 5.8S ribosomal RNA [K01986]
  131270159: 5.8S ribosomal RNA [K01986]
  131270160: 5.8S ribosomal RNA [K01986]
  131270168: 5.8S ribosomal RNA [K01986]
  131270194: 5.8S ribosomal RNA [K01986]
  131270215: 5.8S ribosomal RNA [K01986]
  131270249: 5.8S ribosomal RNA [K01986]
  131270259: 5.8S ribosomal RNA [K01986]
  131270263: 5.8S ribosomal RNA [K01986]
  131270324: 5.8S ribosomal RNA [K01986]
  131270371: 5.8S ribosomal RNA [K01986]
  131270390: 5.8S ribosomal RNA [K01986]
  131270405: 5.8S ribosomal RNA [K01986]
  131270417: 5.8S ribosomal RNA [K01986]
  131270430: 5.8S ribosomal RNA [K01986]
  131270514: 5.8S ribosomal RNA [K01986]
  131270529: 5.8S ribosomal RNA [K01986]
  131270530: 5.8S ribosomal RNA [K01986]
  131270544: 5.8S ribosomal RNA [K01986]
  131270558: 5.8S ribosomal RNA [K01986]
  131270564: 5.8S ribosomal RNA [K01986]
  131270628: 5.8S ribosomal RNA [K01986]
  131270641: 5.8S ribosomal RNA [K01986]
  131270719: 5.8S ribosomal RNA [K01986]
  131270726: 5.8S ribosomal RNA [K01986]
  131270752: 5.8S ribosomal RNA [K01986]
  131270761: 5.8S ribosomal RNA [K01986]
  131270778: 5.8S ribosomal RNA [K01986]
  131270816: 5.8S ribosomal RNA [K01986]
  131270817: 5.8S ribosomal RNA [K01986]
  131270865: 5.8S ribosomal RNA [K01986]
  131270874: 5.8S ribosomal RNA [K01986]
  131270910: 5.8S ribosomal RNA [K01986]
  131271031: 5.8S ribosomal RNA [K01986]
  131271053: 5.8S ribosomal RNA [K01986]
  131271089: 5.8S ribosomal RNA [K01986]
  131271090: 5.8S ribosomal RNA [K01986]
  131271103: 5.8S ribosomal RNA [K01986]
  CkIIalpha (131263978): casein kinase II subunit alpha [K03097; EC 2.7.11.1]
  CkIIbeta (131260777): casein kinase II subunit beta [K03115]
  eIF6 (131261040): translation initiation factor 6 [K03264]
  Pop5 (131263282): ribonuclease P/MRP protein subunit POP5 [K03537; EC 3.1.26.5]
  Pop4 (131272798): ribonuclease P protein subunit POP4 [K03538; EC 3.1.26.5]
  Rpp30 (131263156): ribonuclease P/MRP protein subunit RPP1 [K03539; EC 3.1.26.5]
  drosha (131264403): ribonuclease III [K03685; EC 3.1.26.3]
  Non1 (131267428): nucleolar GTP-binding protein [K06943]
  RIOK1 (131272496): RIO kinase 1 [K07178; EC 2.7.11.1]
  RIOK2 (131261451): RIO kinase 2 [K07179; EC 2.7.11.1]
  Nmd3 (131266701): 60S ribosomal export protein NMD3 [K07562]
  Ran (131266830): GTP-binding nuclear protein Ran [K07936]
  Rtc1 (131259850): RNA 3'-terminal phosphate cyclase-like protein [K11108]
  131271168: H/ACA ribonucleoprotein complex subunit 1 [K11128]
  NHP2 (131261102): H/ACA ribonucleoprotein complex subunit 2 [K11129]
  Nop10 (131263220): H/ACA ribonucleoprotein complex subunit 3 [K11130]
  Nop60B (131271711): H/ACA ribonucleoprotein complex subunit 4 [K11131; EC 5.4.99.-]
  pcm (131271954): 5'-3' exoribonuclease 1 [K12618; EC 3.1.13.-]
  Rat1 (131272816): 5'-3' exoribonuclease 2 [K12619; EC 3.1.13.-]
  hoip (131266875): U4/U6 small nuclear ribonucleoprotein SNU13 [K12845]
  131262552: oligoribonuclease [K13288; EC 3.1.-.-]
  Nxt1 (131267424): NTF2-related export protein 1/2 [K14285]
  emb (131266386): exportin-1 [K14290]
  l(1)G0020 (131259828): N-acetyltransferase 10 [K14521; EC 2.3.1.-]
  Rpp25 (131263810): ribonucleases P/MRP protein subunit RPP25 [K14525; EC 3.1.26.5]
  Rpp20 (131271484): ribonuclease P/MRP protein subunit RPP20 [K14527; EC 3.1.26.5]
  131258637: ribonucleases P/MRP protein subunit RPP40 [K14530; EC 3.1.26.5]
  131272499: ribosome assembly protein 1 [K14536; EC 3.6.5.-]
  Ns2 (131260211): nuclear GTP-binding protein [K14537]
  Ns1 (131272661): nuclear GTP-binding protein [K14538]
  Ns3 (131260614): large subunit GTPase 1 [K14539; EC 3.6.1.-]
  Mat89Ba (131258712): U3 small nucleolar RNA-associated protein 22 [K14544]
  131272520: ribosomal RNA-processing protein 7 [K14545]
  131258457: U3 small nucleolar RNA-associated protein 5 [K14546]
  l(3)72Dn (131267734): U3 small nucleolar RNA-associated protein 4 [K14548]
  131261504: U3 small nucleolar RNA-associated protein 15 [K14549]
  l(2)k09022 (131262944): U3 small nucleolar RNA-associated protein 10 [K14550]
  l(2)05287 (131263483): NET1-associated nuclear protein 1 (U3 small nucleolar RNA-associated protein 17) [K14552]
  wcd (131266146): U3 small nucleolar RNA-associated protein 18 [K14553]
  131271420: U3 small nucleolar RNA-associated protein 21 [K14554]
  131266057: U3 small nucleolar RNA-associated protein 13 [K14555]
  131272765: U3 small nucleolar RNA-associated protein 12 [K14556]
  131266325: U3 small nucleolar RNA-associated protein 6 [K14557]
  131271767: periodic tryptophan protein 2 [K14558]
  131266812: U3 small nucleolar RNA-associated protein MPP10 [K14559]
  131263761: U3 small nucleolar ribonucleoprotein protein IMP3 [K14560]
  131271903: U3 small nucleolar ribonucleoprotein protein IMP4 [K14561]
  Fib (131258684): rRNA 2'-O-methyltransferase fibrillarin [K14563; EC 2.1.1.-]
  Nop56 (131259131): nucleolar protein 56 [K14564]
  nop5 (131261289): nucleolar protein 58 [K14565]
  Bka (131266695): U3 small nucleolar RNA-associated protein 24 [K14566]
  131261521: U3 small nucleolar RNA-associated protein 14 [K14567]
  131262050: ribosome biogenesis protein BMS1 [K14569]
  Rexo5 (131262389): uncharacterized protein LOC131262389 [K14570; EC 3.1.-.-]
  smid (131263326): ribosome biogenesis ATPase [K14571]
  131263705: midasin [K14572]
  131260795: nucleolar protein 4 [K14573]
  Sbds (131263313): ribosome maturation protein SDO1 [K14574]
  131267047: ATPase family gene 2 protein homolog A [K14575]
  131260640: casein kinase I homolog HRR25 [K14758; EC 2.7.11.1]
  Ak6 (131261513): adenylate kinase [K18532; EC 2.7.4.3]
